Bacterial secretion system - Faecalibaculum rodentium
KEGG pathway fro03070
Organism: Faecalibaculum rodentium (Prokaryotes > Bacteria > other Bacillota > Faecalibaculum)
Derived from the reference map by orthology, which does not show that the pathway is active here.
Class: Environmental Information Processing > Membrane transport

Gram-negative bacteria secrete a wide range of proteins whose functions include biogenesis of organelles, such as pilli and flagella, nutrient acquisition, virulence, and efflux of drugs and other toxins. Six distinct secretion systems have been shown to mediate protein export through the inner and outer membranes of Gram-negative bacteria. These pathways are highly conserved throughout the Gram-negative bacterial species. In Gram-positive bacteria, secreted proteins are commonly translocated across the single membrane by the Sec pathway or the two-arginine (Tat) pathway.

## Genes
  AALO17_13970: hypothetical protein [K03073]
  AALO17_13940: preprotein translocase, SecG subunit [K03075]
  AALO17_04660: preprotein translocase, SecY subunit [K03076]
  AALO17_27930: protein translocase subunit yidC [K03217]
  AALO17_21570: preprotein translocase, SecA subunit [K03070; EC 7.4.2.8]
  AALO17_09940: cell division protein FtsY [K03110]
  AALO17_09400: signal recognition particle protein Srp54 [K03106; EC 3.6.5.4]
  AALO17_06380: hypothetical protein [K03205; EC 7.4.2.8]
